Ketogluconate Metabolism (SMP0465650, PW485020)

Organism: Campylobacter showae CSUNSWCD
Category: Metabolite Pathway / Metabolic
Propagated by homology from SMP0002017

Description:
The ketogluconate metabolism starts with the degradation of 2,5-didehydro-D-gluconate either through a NADPH dependent 2,5-diketo-D-gluconate reductase resulting in the release of a NADP and 5-dehydro-D-gluconate or through a NADPH dependent 2,5-diketo-D-gluconate reductase protein complex resulting in the release of a NADP and a 2-keto-L-gulonate. The 2-keto-L-gulonate interacts with a NADPH 2-keto-L-gulonate reductase resulting in a NADP and a L-idonate. The L-idonate interacts with a NADP L-idonate 5-dehydrogenase resulting in the release of hydrogen ion, a NADPH and a 5-dehydro-D-gluconate. The 5-dehydro-D-gluconate interacts with a NADPH driven 5-keto-D-gluconate 5-reductase resulting in the release of a NADP and a D-gluconate. The other way to produce D-gluconate is by having 2,5-Didehydro-D-gluconate interacting with a NADPH and hydrogen ion resulting in the release of a NADP and a 2-keto-D-gluconate which then interact with NADPH a 2-keto-D-gluconate reductase resulting in a NADP and a D-gluconate The D-gluconate is phosphorylated by an ATP driven D-gluconate kinase resulting in a ADP, a hydrogen ion and a D-gluconate 6-phosphate. This compound can either join the Entner-Doudoroff pathway or be metabolized by a NADP dependent 6-phosphogluconate dehydrogenase resulting in a NADPH, a carbon dioxide and a D-ribulose 5-phosphate. The Entner-doudoroff pathway is dehydrated by a phosphogluconate dehydratase resulting in a water molecule and a 2-dehydro-3-deoxy-D-gluconate 6-phosphate. This compound then interacts with a 2-keto-3-deoxygluconate 6-phosphate aldolase resulting in a D-glyceraldehyde 3-phosphate and a pyruvic acid. The d-glyceraldehyde 3-phosphate is incorporated into a glycolysis while the pyruvic acid is decarboxylated into acetyl CoA

Proteins:
NADP-dependent oxidoreductase; D-3-phosphoglycerate dehydrogenase; NADP-dependent malic enzyme; Aspartokinase; Acyl-[acyl-carrier-protein]--UDP-N-acetylglucosamine O-acyltransferase; 3-oxoacyl-[acyl-carrier-protein] reductase

Genes in the diagram:
CSUNSWCD_241, CSUNSWCD_1247

Compounds and other labels in the diagram:
2,5-Diketo-D-gluconate; 2-Keto-3-deoxy-6-phosphogluconic acid; 2-Keto-L-gluconate; 5-Keto-D-gluconate; Adenosine diphosphate; Adenosine triphosphate; Carbon dioxide; D-Glyceraldehyde 3-phosphate; D-Ribulose 5-phosphate; gluconate 6-phosphate; Gluconic acid; Hydrogen Ion; L-Idonate; NADP; NADPH; Protein; Pyruvic acid; Water